Chaetoceros_gracilis_photo (zimmermann-kogadeeva-group/Practical_Metabolic_modelling): Pyrimidine Metabolism
Organism: Chaetoceros neogracilis
23 reactions and 19 genes.
The model file names no subsystems; reactions are grouped by the subsystem or pathway that their identifiers have in BiGG, VMH, KEGG or MetaCyc, so a group may be only a fragment of its pathway.

1. ATP:dCDP phosphotransferase
   ATP + dCDP => ADP + dCTP  (cytosol)

2. UTP:ammonia ligase ADP_forming
   ATP + NH4+ + UTP => ADP + Phosphate + CTP + 2 H+  (cytosol)

3. 5'-nucleotidase (CMP), EC 3.1.3.5, 3.1.3.91
   CMP + H2O => Cytidine + Phosphate  (cytosol)
   Genes: g6612_t1 or g7288_t1 or g8605_t1 or g9834_t1

4. Cytidine deaminase
   H2O + H+ + Cytidine => NH4+ + Uridine  (cytosol)

5. dGTP:uridine 5_phosphotransferase, EC 2.7.1.48
   dGTP + Uridine => UMP + dGDP + H+  (cytosol)

6. UMP kinase, EC 2.7.4.14, 2.7.4.22, 2.7.4.4
   ATP + UMP => ADP + UDP  (cytosol)
   Genes: g14007_t1 or g2446_t1

7. 5'-nucleotidase (UMP), EC 3.1.3.5
   H2O + UMP => Phosphate + Uridine  (cytosol)
   Genes: g6612_t1 or g7288_t1 or g8605_t1 or g9834_t1

8. Uridine kinase  ATPUridine, EC 2.7.1.213, 2.7.1.48
   ATP + Uridine => ADP + H+ + UMP  (cytosol)
   Genes: g10221_t1 or g8596_t1

9. Orotidine-5'-phosphate decarboxylase, EC 4.1.1.23
   H+ + Orotidine 5'-phosphate <=> CO2 + UMP  (cytosol)

10. 5'-nucleotidase (dCMP), EC 3.1.3.5, 3.1.3.89
   dCMP + H2O => Deoxycytidine + Phosphate  (cytosol)
   Genes: g9834_t1

11. UTP:L_glutamine amido_ligase ADP_forming
   L-Glutamine + H2O + ATP + UTP => L-Glutamate + ADP + Phosphate + CTP + 2 H+  (cytosol)

12. Orotate phosphoribosyltransferase, EC 2.4.2.10
   Orotidine 5'-phosphate + Diphosphate <=> Orotate + 5-Phospho-alpha-D-ribose 1-diphosphate  (cytosol)

13. Dihydroorotate dehydrogenase
   (S)-Dihydroorotate + Oxygen <=> Hydrogen peroxide + Orotate  (cytosol)

14. dihydroorotase, EC 3.5.2.3
   (S)-Dihydroorotate + H2O <=> H+ + N-Carbamoyl-L-aspartate  (cytosol)

15. ATP:dTDP phosphotransferase
   ATP + dTDP => ADP + dTTP  (cytosol)

16. ATP:dTMP phosphotransferase
   ATP + dTMP => ADP + dTDP  (cytosol)

17. Thymidylate kinase
   ATP + dUMP => ADP + dUDP  (cytosol)
   Genes: g20479_t1 or g4220_t1

18. Nucleoside-diphosphate kinase (ATP:dUDP), EC 2.7.4.6
   ATP + dUDP => ADP + dUTP  (cytosol)
   Genes: g14007_t1 or g20188_t1 or g2023_t1 or g2706_t1 or g2707_t1 or g4213_t1 or g4218_t1 or g891_t1

19. ATP:deoxyuridine 5_phosphotransferase, EC 2.7.1.145, 2.7.1.21
   ATP + Deoxyuridine => ADP + dUMP + H+  (cytosol)
   Genes: g14653_t1

20. Thymidylate synthase, EC 2.1.1.45
   dUMP + 5,10-Methylenetetrahydrofolate <=> 7,8-Dihydrofolate + dTMP  (cytosol)
   Genes: g801_t1

21. 5'-nucleotidase (dTMP), EC 3.1.3.35, 3.1.3.5, 3.1.3.89
   dTMP + H2O => Phosphate + Thymidine  (cytosol)
   Genes: g7288_t1 or g9834_t1

22. Thymidine kinase, EC 2.7.1.145, 2.7.1.21
   ATP + Thymidine => ADP + dTMP + H+  (cytosol)
   Genes: g14653_t1

23. 5'-nucleotidase (dUMP), EC 3.1.3.5, 3.1.3.89
   dUMP + H2O => Phosphate + Deoxyuridine  (cytosol)

Genes: g20479_t1, g4220_t1, g14653_t1, g14007_t1, g2446_t1, g801_t1, g10221_t1, g8596_t1, g6612_t1, g7288_t1, g8605_t1, g9834_t1, g20188_t1, g2023_t1, g2706_t1, g2707_t1, g4213_t1, g4218_t1, g891_t1